Siroheme biosynthesis in Hanseniaspora osmophila

Class: Porphyrin-containing compound metabolism. Proteins placed by automatic annotation (unreviewed entries).

Other members. Genes: AWRI3579_g1787 (A0A1E5RDN9)
